Oxidative Phosphorylation in Roseateles depolymerans KCTC 42856
Subsystem of EMBL GEMs Roseateles depolymerans KCTC 42856, a genome-scale metabolic model of Roseateles depolymerans KCTC 42856. It holds 20 reactions and 38 genes.
The model file names no subsystems; reactions are grouped by the subsystem or pathway that their identifiers have in BiGG, VMH, KEGG or MetaCyc, so a group may be only a fragment of its pathway.

1. Calcium transport via ABC system, EC 3.6.3.8
   ATP [cytosol] + H2O [cytosol] + Calcium [extracellular space] => ADP [cytosol] + Calcium [cytosol] + H+ [cytosol] + Phosphate [cytosol]
   Genes: WP_083525622.1

2. Cytochrome oxidase bd (ubiquinol-8: 2 protons) (periplasm)
   2 H+ [cytosol] + 0.5 O2 [cytosol] + Ubiquinol-8 [cytosol] => H2O [cytosol] + Ubiquinone-8 [cytosol] + 2 H+ [periplasm]
   Genes: WP_058935800.1 and WP_058935801.1

3. Cytochrome oxidase bo3 (ubiquinol-8: 4 protons) (periplasm)
   4 H+ [cytosol] + 0.5 O2 [cytosol] + Ubiquinol-8 [cytosol] => H2O [cytosol] + Ubiquinone-8 [cytosol] + 4 H+ [periplasm]
   Genes: WP_058934068.1 and WP_058934069.1 and WP_058934070.1 and WP_058934071.1

4. Glycerol-3-phosphate dehydrogenase (ubiquinone-8)
   Glycerol 3-phosphate + Ubiquinone-8 => Dihydroxyacetone phosphate + Ubiquinol-8  (cytosol)
   Genes: WP_083525227.1

5. Glucose dehydrogenase (ubiquinone-8 as acceptor)
   Ubiquinone-8 [cytosol] + D-Glucose [extracellular space] + H2O [extracellular space] => Ubiquinol-8 [cytosol] + D-Gluconate [extracellular space] + H+ [extracellular space]
   Genes: WP_058934200.1

6. Glucose dehydrogenase (ubiquinone-8 as acceptor) (periplasm)
   Ubiquinone-8 [cytosol] + D-Glucose [periplasm] + H2O [periplasm] => Ubiquinol-8 [cytosol] + D-Gluconate [periplasm] + H+ [periplasm]
   Genes: WP_058934200.1 or WP_058934811.1 or WP_083526122.1

7. L-Lactate dehydrogenase (ubiquinone), EC 1.1.2.3
   L-Lactate + Ubiquinone-8 => Pyruvate + Ubiquinol-8  (cytosol)
   Genes: WP_058936184.1

8. L-Lactate dehydrogenase (menaquinone), EC 1.1.2.3
   L-Lactate + Menaquinone 8 => Menaquinol 8 + Pyruvate  (cytosol)
   Genes: WP_058936184.1

9. NADH dehydrogenase (ubiquinone-8 )
   H+ + NADH + Ubiquinone-8 => NAD+ + Ubiquinol-8  (cytosol)
   Genes: WP_058937121.1

10. NADPH Quinone Reductase (Ubiquinone-8)
   H+ + NADPH + Ubiquinone-8 => NADP+ + Ubiquinol-8  (cytosol)
   Genes: WP_058936080.1 or WP_083525370.1

11. NAD transhydrogenase, EC 1.6.1.3
   NAD+ + NADPH => NADH + NADP+  (cytosol)
   Genes: (WP_058936924.1 and WP_058936925.1) or (WP_058936924.1 and WP_058936926.1)

12. Nitrite Reductase (NADH), EC 1.7.1.4
   5 H+ + 3 NADH + Nitrite => 2 H2O + 3 NAD+ + Ammonium  (cytosol)
   Genes: WP_058936720.1 and WP_058936721.1

13. QRr
   H+ + NADPH + Ubiquinone => NADP+ + Ubiquinol  (cytosol)
   Genes: WP_058935581.1

14. Succinate dehydrogenase (irreversible)
   Ubiquinone-8 + Succinate => Fumarate + Ubiquinol-8  (cytosol)
   Genes: WP_058935374.1 and WP_058935375.1 and WP_058935376.1 and WP_058935377.1

15. NAD(P) transhydrogenase, EC 1.6.1.1
   NADH [cytosol] + NADP+ [cytosol] + 2 H+ [extracellular space] => 2 H+ [cytosol] + NAD+ [cytosol] + NADPH [cytosol]
   Genes: WP_058936924.1 and WP_058936926.1

16. NAD(P) transhydrogenase (periplasm), EC 1.6.1.1
   NADH [cytosol] + NADP+ [cytosol] + 2 H+ [periplasm] => 2 H+ [cytosol] + NAD+ [cytosol] + NADPH [cytosol]
   Genes: (WP_058936924.1 and WP_058936925.1) or (WP_058936924.1 and WP_058936926.1)

17. Thioredoxin reductase (NADPH), EC 1.8.1.9
   H+ + NADPH + Oxidized thioredoxin => NADP+ + Reduced thioredoxin  (cytosol)
   Genes: WP_058934461.1 or WP_058934475.1 or WP_058934743.1 or WP_058936343.1 or WP_083525870.1 or (WP_058934743.1 and WP_058934868.1)

18. CYO1a
   2 H+ [cytosol] + 2 Ferricytochrome c [cytosol] + Ubiquinol [cytosol] => 2 H+ [extracellular space] + 2 Ferrocytochrome c C42H53FeN8O6S2 [cytosol] + Ubiquinone [cytosol]

19. CYO1b
   0.5 O2 + 2 Ferrocytochrome c C42H53FeN8O6S2 => H2O + 2 Ferricytochrome c  (cytosol)
   Genes: WP_058936491.1 and WP_058936493.1 and WP_058936494.1 and WP_083525841.1

20. CYO1 KT
   2 H+ [cytosol] + Ubiquinol-8 [cytosol] + 2 Ferricytochrome c [cytosol] => Ubiquinone-8 [cytosol] + 2 H+ [periplasm] + 2 Ferrocytochrome c C42H53FeN8O6S2 [cytosol]
   Genes: WP_058934182.1 and WP_058934183.1 and WP_058934184.1

Genes: WP_083525622.1, WP_058936491.1, WP_058936493.1, WP_058936494.1, WP_083525841.1, WP_058934182.1, WP_058934183.1, WP_058934184.1, WP_058935800.1, WP_058935801.1, WP_058934068.1, WP_058934069.1, WP_058934070.1, WP_058934071.1, WP_083525227.1, WP_058934200.1, WP_058934811.1, WP_083526122.1, WP_058936184.1, WP_058937121.1, WP_058936080.1, WP_083525370.1, WP_058936924.1, WP_058936925.1, WP_058936926.1, WP_058936720.1, WP_058936721.1, WP_058935581.1, WP_058935374.1, WP_058935375.1, WP_058935376.1, WP_058935377.1, WP_058934461.1, WP_058934475.1, WP_058934743.1, WP_058936343.1, WP_083525870.1, WP_058934868.1